Pathway: beta-Lactam resistance - Flavobacterium humidisoli
KEGG pathway fhu01501
Organism: Flavobacterium humidisoli (Prokaryotes > Bacteria > Bacteroidota > Flavobacterium)
Derived from the reference map by orthology, which does not show that the pathway is active here.
Class: Human Diseases > Drug resistance: antimicrobial

[Interactions and regulation (reference wiring, genes placed by orthology)]
* M0M44_12090 [nagZ] indirectly inhibits M0M44_07045 [blaI]/M0M44_17910 [blaI]/M0M44_17920 [blaI].
* M0M44_07045 [blaI]/M0M44_17910 [blaI]/M0M44_17920 [blaI] represses expression of bla.
* bla inhibits beta-Lactam antibiotics.
* beta-Lactam antibiotics inhibits M0M44_04710 [mrcA], mrdA, M0M44_09290 [ftsI] and the complex of M0M44_04805 [acrB] group (M0M44_04805 [acrB], M0M44_06520 [acrB], M0M44_16010 [acrB], M0M44_16245 [acrB], M0M44_16910 [acrB], M0M44_19595 [acrB], M0M44_20120 [acrB], M0M44_20215 [acrB], M0M44_22775 [acrB]) + M0M44_04800 [acrA] group (M0M44_04800 [acrA], M0M44_06515 [acrA], M0M44_16015 [acrA], M0M44_16240 [acrA], M0M44_16915 [acrA], M0M44_19600 [acrA], M0M44_20125 [acrA], M0M44_20210 [acrA], M0M44_22780 [acrA]) + M0M44_06510 [tolC] group (M0M44_06510 [tolC], M0M44_06990 [tolC], M0M44_08620 [tolC], M0M44_16365 [tolC], M0M44_16905 [tolC], M0M44_18925 [tolC], M0M44_20115 [tolC], M0M44_22950 [tolC], M0M44_04810 [oprM], M0M44_16005 [oprM], M0M44_16250 [oprM], M0M44_19590 [oprM], M0M44_20220 [oprM], M0M44_22770 [oprM]).
* beta-Lactam antibiotics indirectly activates M0M44_12105 [ampG].
* beta-Lactam antibiotics activates M0M44_07050 [blaR1]/M0M44_17915 [blaR1]/M0M44_17925 [blaR1].
* M0M44_07050 [blaR1]/M0M44_17915 [blaR1]/M0M44_17925 [blaR1] inhibits M0M44_07045 [blaI]/M0M44_17910 [blaI]/M0M44_17920 [blaI].
* M0M44_12105 [ampG] indirectly activates M0M44_12090 [nagZ].
* bla-B1-FLAV inhibits beta-Lactam antibiotics.

[Genes]
* M0M44_12105: MFS transporter [K08218]
* M0M44_12090: glycoside hydrolase family 3 protein [K01207; EC 3.2.1.52]
* M0M44_07050: M56 family metallopeptidase [K02172]
* M0M44_17915: M56 family metallopeptidase [K02172]
* M0M44_17925: peptidase M56 [K02172]
* M0M44_07045: BlaI/MecI/CopY family transcriptional regulator [K02171]
* M0M44_17910: BlaI/MecI/CopY family transcriptional regulator [K02171]
* M0M44_17920: BlaI/MecI/CopY family transcriptional regulator [K02171]
* bla (M0M44_04700): class A beta-lactamase, subclass A2 [K17836; EC 3.5.2.6]
* M0M44_04800: efflux RND transporter periplasmic adaptor subunit [K03585]
* M0M44_06515: efflux RND transporter periplasmic adaptor subunit [K03585]
* M0M44_16015: efflux RND transporter periplasmic adaptor subunit [K03585]
* M0M44_16240: efflux RND transporter periplasmic adaptor subunit [K03585]
* M0M44_16915: efflux RND transporter periplasmic adaptor subunit [K03585]
* M0M44_19600: efflux RND transporter periplasmic adaptor subunit [K03585]
* M0M44_20125: efflux RND transporter periplasmic adaptor subunit [K03585]
* M0M44_20210: efflux RND transporter periplasmic adaptor subunit [K03585]
* M0M44_22780: efflux RND transporter periplasmic adaptor subunit [K03585]
* M0M44_04805: multidrug efflux RND transporter permease subunit [K18138]
* M0M44_06520: efflux RND transporter permease subunit [K18138]
* M0M44_16010: efflux RND transporter permease subunit [K18138]
* M0M44_16245: efflux RND transporter permease subunit [K18138]
* M0M44_16910: efflux RND transporter permease subunit [K18138]
* M0M44_19595: efflux RND transporter permease subunit [K18138]
* M0M44_20120: efflux RND transporter permease subunit [K18138]
* M0M44_20215: efflux RND transporter permease subunit [K18138]
* M0M44_22775: efflux RND transporter permease subunit [K18138]
* M0M44_04810: efflux transporter outer membrane subunit [K18139]
* M0M44_16005: TolC family protein [K18139]
* M0M44_16250: TolC family protein [K18139]
* M0M44_19590: efflux transporter outer membrane subunit [K18139]
* M0M44_20220: TolC family protein [K18139]
* M0M44_22770: TolC family protein [K18139]
* M0M44_06510: TolC family protein [K12340]
* M0M44_06990: TolC family protein [K12340]
* M0M44_08620: TolC family protein [K12340]
* M0M44_16365: TolC family protein [K12340]
* M0M44_16905: TolC family protein [K12340]
* M0M44_18925: TolC family protein [K12340]
* M0M44_20115: TolC family protein [K12340]
* M0M44_22950: TolC family protein [K12340]
* M0M44_04710: transglycosylase domain-containing protein [K05366; EC 2.4.99.28, 3.4.16.4]
* mrdA (M0M44_07500): penicillin-binding protein 2 [K05515; EC 3.4.16.4]
* M0M44_09290: transpeptidase family protein [K03587; EC 3.4.16.4]
* bla-B1-FLAV (M0M44_14905): subclass B1 metallo-beta-lactamase [K17837; EC 3.5.2.6]

[Modules complete in this genome]
* beta-Lactam resistance, Bla system (M00627)
